Organism: Schizosaccharomyces pombe

Inferred computationally, by protein orthology, from the curated human pathway; names of forms and residue numbers follow that pathway's proteins.

Steps in order:

Reaction 1: POLK forms a quaternary complex with REV1 and POLZ on damaged DNA template
Equation: REV1 + POLZ + MonoUb:K164-PCNA:RPA:RFC:Tg-DNA Template,OGUA-DNA Template,BPDE-G-DNA Template + POLK:Mg2+,Mn2+ → POLK:REV1:POLZ:MonoUb:K164-PCNA:RPA:RFC:Tg-DNA Template,OGUA-DNA Template,BPDE-G-DNA Template
Location: nucleoplasm
Where:
  POLZ = complex of rev7, REV3L
  MonoUb:K164-PCNA:RPA:RFC:Tg-DNA Template,OGUA-DNA Template,BPDE-G-DNA Template = complex of Ghost homologue of Tg-DNA Template,OGUA-DNA Template,BPDE-G-DNA Template, MonoUb:K164-PCNA:RPA:RFC
  MonoUb:K164-PCNA:RPA:RFC = complex of RPA heterotrimer, RFC Heteropentamer, MonoUb:K164-PCNA homotrimer
  RPA heterotrimer = complex of ssb2(1-270), Ghost homologue of RPA1, ssb3
  RFC Heteropentamer = complex of RFC2 (rfc4), RFC4 (rfc2), RFC1, RFC5 (rfc3), rfc5
  MonoUb:K164-PCNA homotrimer = complex of MonoUb:K164-PCNA, 2 pcn1
  MonoUb:K164-PCNA = complex of pcn1 {ubiquitinylated lysine at 164}, Ghost homologue of Ub
  POLK:Mg2+,Mn2+ = complex of Mg2+,Mn2+, POLK (mug40)
  Mg2+,Mn2+ = any of Mg2+, Mn2+
  POLK:REV1:POLZ:MonoUb:K164-PCNA:RPA:RFC:Tg-DNA Template,OGUA-DNA Template,BPDE-G-DNA Template = complex of REV1, POLZ, MonoUb:K164-PCNA:RPA:RFC:Tg-DNA Template,OGUA-DNA Template,BPDE-G-DNA Template, POLK:Mg2+,Mn2+
Evidence (PubMed): 19170759, 23143872, 22700975, 22859295, 16611994, 20952260, 11784855
Next: step 2

Reaction 2: POLK incorporates dNMP opposite to damaged DNA base
Equation: dNTP + POLK:REV1:POLZ:MonoUb:K164-PCNA:RPA:RFC:Tg-DNA Template,OGUA-DNA Template,BPDE-G-DNA Template → PPi + POLK:REV1:POLZ:MonoUb:K164-PCNA:RPA:RFC:(Tg:A)-DNA Template,(OGUA:A)-DNA Template,(BPDE-G:C)-DNA Template
Location: nucleoplasm
Catalysed by: POLK:REV1:POLZ:MonoUb:K164-PCNA:RPA:RFC:Tg-DNA Template,OGUA-DNA Template,BPDE-G-DNA Template, DNA-directed DNA polymerase activity (active unit: POLK:Mg2+,Mn2+) (EC 2.7.7.7)
Where:
  dNTP = 2'-deoxyribonucleoside triphosphate
  POLK:REV1:POLZ:MonoUb:K164-PCNA:RPA:RFC:(Tg:A)-DNA Template,(OGUA:A)-DNA Template,(BPDE-G:C)-DNA Template = complex of REV1, POLZ, POLK:Mg2+,Mn2+, MonoUb:K164-PCNA:RPA:RFC:(Tg:A)-DNA Template,(OGUA:A)-DNA Template,(BPDE-G:C)-DNA Template
  MonoUb:K164-PCNA:RPA:RFC:(Tg:A)-DNA Template,(OGUA:A)-DNA Template,(BPDE-G:C)-DNA Template = complex of Ghost homologue of (Tg:A)-DNA Template,(OGUA:A)-DNA Template,(BPDE-G:C)-DNA Template, MonoUb:K164-PCNA:RPA:RFC
Evidence (PubMed): 11058110, 22721435, 24648516, 15475561, 12145297, 19492058, 12952891, 3941892, 20660785, 22772988, 10887153
Next: step 3

Reaction 3: POLK and POLZ cooperate in elongation of mispaired primer termini
Equation: 10 dNTP + POLK:REV1:POLZ:MonoUb:K164-PCNA:RPA:RFC:(Tg:A)-DNA Template,(OGUA:A)-DNA Template,(BPDE-G:C)-DNA Template → 10 PPi + REV1 + POLK:MonoUb:K164-PCNA:RPA:RFC:(Tg:A-mispaireddNMPs)-DNA Template,(OGUA:A-mispaireddNMPs)-DNA Template,(BPDE-G:C-mispaireddNMPs)-DNA Template + POLZ
Location: nucleoplasm
Catalysed by: POLK:REV1:POLZ:MonoUb:K164-PCNA:RPA:RFC:(Tg:A)-DNA Template,(OGUA:A)-DNA Template,(BPDE-G:C)-DNA Template, DNA-directed DNA polymerase activity (EC 2.7.7.7)
Where:
  POLK:MonoUb:K164-PCNA:RPA:RFC:(Tg:A-mispaireddNMPs)-DNA Template,(OGUA:A-mispaireddNMPs)-DNA Template,(BPDE-G:C-mispaireddNMPs)-DNA Template = complex of MonoUb:K164-PCNA:RPA:RFC:(Tg:A-mispaireddNMPs)-DNA Template,(OGUA:A-mispaireddNMPs)-DNA Template,(BPDE-G:C-mispaireddNMPs)-DNA Template, POLK:Mg2+,Mn2+
  MonoUb:K164-PCNA:RPA:RFC:(Tg:A-mispaireddNMPs)-DNA Template,(OGUA:A-mispaireddNMPs)-DNA Template,(BPDE-G:C-mispaireddNMPs)-DNA Template = complex of MonoUb:K164-PCNA:RPA:RFC, Ghost homologue of (Tg:A-mispaireddNMPs)-DNA Template,(OGUA:A-mispaireddNMPs)-DNA Template,(BPDE-G:C-mispaireddNMPs)-DNA Template
Evidence (PubMed): 23143872, 22700975, 22859295, 12444249, 11006276, 17043239
Leads on, in another pathway, to: Termination of translesion DNA synthesis

Members (12): mug40, pcn1, rev1, rev3, rev7, rfc1, rfc2, rfc3, rfc4, rfc5, ssb2, ssb3

Name of the pathway: Translesion synthesis by POLK
Reactome R-SPO-5655862; GO: error-prone translesion synthesis (GO:0042276)

Part of: Translesion synthesis by Y family DNA polymerases bypasses lesions on DNA template

Evidence (PubMed): 19170759, 11058110, 22721435, 24648516, 15475561, 12145297, 19492058, 12444249, 20660785, 22772988, 11006276, 11784855